DUMP biosynthesis in Basidiobolus meristosporus CBS 931.73

Class: Pyrimidine metabolism. Proteins placed by automatic annotation (unreviewed entries).

Sub-pathway: dUMP from dCTP (dUTP route)
Step 2 of 2: dUTP diphosphatase (EC 3.6.1.23). Genes: K493DRAFT_227367 (A0A1Y1Y127), K493DRAFT_221831 (A0A1Y1Y8R0)
  dUTP + H2O = dUMP + diphosphate + H(+) [RHEA:10248]
